phosphatidylglycerol biosynthesis II (non-plastidic)

Organism: Arabidopsis thaliana Ler
Source: LerCyc enzyme list, placed on PMN pathways by enzyme name (computationally predicted pathway/genome database)

Reactions in order:
[CDP-diacylglycerol biosynthesis I]
1. glycerone phosphate + NAD(P)H + H+ => sn-glycerol 3-phosphate + NAD(P)+ (EC 1.1.1.94; GLYC3PDEHYDROGBIOSYN-RXN)
   no enzyme is linked to this step in the database
2. an acyl-CoA + sn-glycerol 3-phosphate => a 2-lysophosphatidate + coenzyme A (EC 2.3.1.15; RXN-1381)
   enzyme: acyl-CoA:sn-glycerol-3-phosphate 1-O-acyltransferase, encoded by GENE-AXX17_AT4G00530, GENE-AXX17_AT5G05590, GENE-AXX17_AT1G01530, GENE-AXX17_AT1G06150, GENE-AXX17_AT4G02430, GENE-AXX17_AT2G34960, GENE-AXX17_AT3G11210, GENE-AXX17_AT1G00680, GENE-AXX17_AT5G60080, GENE-AXX17_AT1G32940, GENE-AXX17_AT3G11340
3. an acyl-CoA + a 2-lysophosphatidate => a phosphatidate + coenzyme A (EC 2.3.1.51; RXN-1623)
   enzyme: acyl-CoA:1-acyl-sn-glycerol-3-phosphate 2-O-acyltransferase, encoded by GENE-AXX17_AT1G45450, GENE-AXX17_AT5G39710, GENE-AXX17_AT1G69410, GENE-AXX17_AT3G52240, GENE-AXX17_AT4G27980, GENE-AXX17_AT4G35050, GENE-AXX17_AT3G20050, GENE-AXX17_AT1G68510, GENE-AXX17_AT1G58270
4. CTP + a phosphatidate + H+ => a CDP-diacylglycerol + diphosphate (EC 2.7.7.41; CDPDIGLYSYN-RXN)
   enzyme: CTP:phosphatidate cytidyltransferase, encoded by GENE-AXX17_AT4G25970, GENE-AXX17_AT3G41620, GENE-AXX17_AT2G42720, GENE-AXX17_AT1G55730, GENE-AXX17_AT3G55010, GENE-AXX17_AT4G30920
5. a CDP-diacylglycerol + sn-glycerol 3-phosphate => CMP + a phosphatidylglycerophosphate + H+ (EC 2.7.8.5; PHOSPHAGLYPSYN-RXN)
   enzyme: phosphatidylglycerophosphate synthase, encoded by GENE-AXX17_AT3G49580, GENE-AXX17_AT2G36200
6. a phosphatidylglycerophosphate + H2O => a phosphatidylglycerol + phosphate (EC 3.1.3.27; PGPPHOSPHA-RXN)
   enzyme: phosphatidylglycerophosphatase, encoded by GENE-AXX17_AT3G53380

Genes (29): GENE-AXX17_AT4G00530, GENE-AXX17_AT5G05590, GENE-AXX17_AT1G01530, GENE-AXX17_AT1G06150, GENE-AXX17_AT4G02430, GENE-AXX17_AT2G34960, GENE-AXX17_AT3G11210, GENE-AXX17_AT1G00680, GENE-AXX17_AT5G60080, GENE-AXX17_AT1G32940, GENE-AXX17_AT3G11340, GENE-AXX17_AT1G45450, GENE-AXX17_AT5G39710, GENE-AXX17_AT1G69410, GENE-AXX17_AT3G52240, GENE-AXX17_AT4G27980, GENE-AXX17_AT4G35050, GENE-AXX17_AT3G20050, GENE-AXX17_AT1G68510, GENE-AXX17_AT1G58270, GENE-AXX17_AT4G25970, GENE-AXX17_AT3G41620, GENE-AXX17_AT2G42720, GENE-AXX17_AT1G55730, GENE-AXX17_AT3G55010, GENE-AXX17_AT4G30920, GENE-AXX17_AT3G49580, GENE-AXX17_AT2G36200, GENE-AXX17_AT3G53380

Identifier: PWY4FS-8
Pathway class: Phosphatidylglycerol Biosynthesis
Sub-pathways: CDP-diacylglycerol biosynthesis I
Evidence in the reference record: computational

Summary (from the reference record of this pathway):
The biosynthesis of phosphatidylglycerol occurs at three subcellular locations, chloroplast, mitochondrion and ER. The chloroplastidic pathway (phosphatidylglycerol biosynthesis I (plastidic)) utilizes acyl-ACP as the acyl-donor [PMID 16774646], whereas the non-chloroplastidic pathway (depicted here) uses acyl-CoA as the acyl-donor.
